Organism: Rattus norvegicus (translated from human by orthology)

Regulation collected from pathway and interaction resources:
A0A0G2JSI8 regulates transcription of [this gene product] [HTRIdb; PMID 20610535]

Target: A6JI84
Identifier: A6JI84